# beta-Lactam resistance - Clostridium gasigenes
KEGG pathway cgas01501
Organism: Clostridium gasigenes (Prokaryotes > Bacteria > Clostridia > Clostridium)
The steps and any description are KEGG's general ones. This genome's genes are matched to them by orthology.
Class: Human Diseases > Drug resistance: antimicrobial

Interactions and regulation (reference wiring, genes placed by orthology)
  Key: -> activation, -| inhibition, => induced expression, =| repressed expression, --- binding, -+- dissociation, ..> indirect effect, -/- lost interaction, ... state change.
  beta-Lactam antibiotics -| J1C67_13380 [mrcA]; J1C67_03150 [mrdA]
  beta-Lactam antibiotics -> J1C67_03955 [oppA] group (J1C67_03955 [oppA], J1C67_14160 [oppA], J1C67_14140 [oppB], J1C67_14145 [oppC], J1C67_14150 [oppD], J1C67_14155 [oppF]) (indirect effect)
  J1C67_03955 [oppA] group -> J1C67_11840 [nagZ]/J1C67_16920 [nagZ] (indirect effect)

Genes
  J1C67_11840: glycoside hydrolase family 3 protein [K01207; EC 3.2.1.52]
  J1C67_16920: beta-N-acetylhexosaminidase [K01207; EC 3.2.1.52]
  J1C67_03955: peptide ABC transporter substrate-binding protein [K15580]
  J1C67_14160: peptide ABC transporter substrate-binding protein [K15580]
  J1C67_14140: ABC transporter permease [K15581]
  J1C67_14145: ABC transporter permease [K15582]
  J1C67_14150: ABC transporter ATP-binding protein [K15583]
  J1C67_14155: dipeptide ABC transporter ATP-binding protein [K10823]
  J1C67_13380: transglycosylase domain-containing protein [K05366; EC 2.4.99.28, 3.4.16.4]
  J1C67_03150: penicillin-binding protein [K05515; EC 3.4.16.4]
